# alpha-Linolenic acid metabolism - Pseudalgibacter alginicilyticus
KEGG pathway ahz00592
Organism: Pseudalgibacter alginicilyticus (Prokaryotes > Bacteria > Bacteroidota > Pseudalgibacter)
Projected from a reference pathway through KEGG orthologs, so not all of it need apply to this organism.
Class: Metabolism > Lipid metabolism

## Reactions
* 3-Oxo-OPC8-CoA => OPC6-CoA. OPC6-CoA + Acetyl-CoA <=> CoA + 3-Oxo-OPC8-CoA (R07891, EC 2.3.1.16). Catalysed by acetyl-CoA acyltransferase: APS56_07800.
* 3-Oxo-OPC6-CoA => OPC4-CoA. OPC4-CoA + Acetyl-CoA <=> CoA + 3-Oxo-OPC6-CoA (R07895, EC 2.3.1.16). Catalysed by acetyl-CoA acyltransferase: APS56_07800.
* 3-Oxo-OPC4-CoA => (+)-7-Isojasmonic acid CoA. (+)-7-Isojasmonic acid CoA + Acetyl-CoA <=> CoA + 3-Oxo-OPC4-CoA (R07899, EC 2.3.1.16). Catalysed by acetyl-CoA acyltransferase: APS56_07800.
